# Phytohormone action > abscisic acid > biosynthesis > xanthoxin oxidase molybdopterin sulfurase (ABA3)

Organism: Glycine max
Source: MapMan bin assignment (MapMan store resource 533)

Genes assigned to this bin (1):
- LOC100787334 (molybdenum cofactor sulfurase)

Identifier: 11.1.1.6
Parent bin: Phytohormone action > abscisic acid > biosynthesis
